L-tyrosine biosynthesis in Shewanella polaris

Class: Amino-acid biosynthesis. Proteins placed by automatic annotation (unreviewed entries).

Other members. Genes: tyrA (FH971_05205, A0A4Y5YCJ4)
